Organism: Photobacterium malacitanum. Proteins placed by automatic annotation (unreviewed entries).

Sub-pathway: (R)-pantoate from 3-methyl-2-oxobutanoate
Step 1 of 2: 3-methyl-2-oxobutanoate hydroxymethyltransferase (EC 2.1.2.11). Genes: panB (PMAL9190_02560, A0A1Y6MJK6)
  (6R)-5,10-methylene-5,6,7,8-tetrahydrofolate + 3-methyl-2-oxobutanoate + H2O = 2-dehydropantoate + (6S)-5,6,7,8-tetrahydrofolate [RHEA:11824]
Step 2 of 2: 2-dehydropantoate 2-reductase (EC 1.1.1.169). Genes: panE (PMAL9190_01001, A0A1Y6MC76)
  (R)-pantoate + NADP(+) = 2-dehydropantoate + NADPH + H(+) [RHEA:16233]

Sub-pathway: (R)-pantothenate from (R)-pantoate and beta-alanine
Step 1 of 1: pantoate--beta-alanine ligase (AMP-forming) (EC 6.3.2.1). Genes: panC (PMAL9190_02561, A0A1Y6MJI7)
  (R)-pantoate + beta-alanine + ATP = (R)-pantothenate + AMP + diphosphate + H(+) [RHEA:10912]

Pathway: (R)-pantothenate biosynthesis (cofactor biosynthesis) in Photobacterium malacitanum.
